Taurine and hypotaurine metabolism - Tunicatimonas pelagia
KEGG pathway tpel00430
Organism: Tunicatimonas pelagia (Prokaryotes > Bacteria > Bacteroidota > Tunicatimonas)
The steps and any description are KEGG's general ones. This genome's genes are matched to them by orthology.
Class: Metabolism > Metabolism of other amino acids

[Phosphate acetyltransferase-acetate kinase pathway, acetyl-CoA => acetate (module M00579, complete in this genome)]
(1) Acetyl-CoA <=> Acetyl phosphate. Acetyl-CoA + Orthophosphate <=> CoA + Acetyl phosphate (R00230, EC 2.3.1.8). Catalysed by phosphate acetyltransferase: pta (P0M28_30255).
(2) Acetyl phosphate <=> Acetate. ATP + Acetate <=> ADP + Acetyl phosphate (R00315, EC 2.7.2.1). Catalysed by acetate kinase: P0M28_30245.

[Further reactions]
- Taurine => 5-L-Glutamyl-taurine. (5-L-Glutamyl)-peptide + Taurine <=> Peptide + 5-L-Glutamyl-taurine (R01687, EC 2.3.2.2). Catalysed by gamma-glutamyltranspeptidase / glutathione hydrolase: ggt (P0M28_02005), ggt (P0M28_29925).
- L-Alanine <=> Pyruvate. L-Alanine + NAD+ + H2O <=> Pyruvate + Ammonia + NADH + H+ (R00396, EC 1.4.1.1). Catalysed by alanine dehydrogenase: ald (P0M28_08560), P0M28_21045.

[Modules complete in this genome]
- Phosphate acetyltransferase-acetate kinase pathway, acetyl-CoA => acetate (M00579)
